# Phytohormone action > cytokinin > biosynthesis > adenylate isopentenyltransferase

Organism: Vaccinium macrocarpon
Source: MapMan bin assignment (PLAZA 5.0)

Genes assigned to this bin (4):
vmacro02555, vmacro08273, vmacro15302, vmacro19439

Identifier: 11.4.1.1
Parent bin: Phytohormone action > cytokinin > biosynthesis
